480036.3 (emmamglass/ProbioticsAndWomensHealth): Biosynthesis of 12-, 14- and 16-membered macrolides
Organism: Nocardia blacklockiae
30 reactions and 9 genes.
The model file names no subsystems; reactions are grouped by the subsystem or pathway that their identifiers have in BiGG, VMH, KEGG or MetaCyc, so a group may be only a fragment of its pathway.
Gene identifiers with a prefix, such as sma:SAVERM_945, appear to be sequence matches in KEGG and can belong to other species.

1. rxn04323, EC 1.14.13.185
   YC-17 + NADPH + O2 + H+ -> Neomethymycin + H2O + NADP  (cytosol)
   Genes: ag:AAC68886

2. rxn04324
   NADPH + O2 + H+ + YC-17 -> Methymycin + H2O + NADP  (cytosol)
   Genes: ag:AAC68886

3. rxn04325
   Narbomycin + NADPH + O2 + H+ -> Pikromycin + H2O + NADP  (cytosol)
   Genes: ag:AAC68886

4. R06449
   5-O-beta-D-Mycaminosyltylactone + 3 NADPH + 3 O2 + 3 H+ -> 5-O-beta-D-Mycaminosyltylonolide + 4 H2O + 3 NADP  (cytosol)
   Genes: ag:AAA21341

5. rxn04312, EC 2.4.1.317
   dTDP-6-deoxy-D-allose + 5-O-beta-D-Mycaminosyltylonolide <-> Demethyllactenocin + dTDP  (cytosol)
   Genes: ag:CAA06512

6. rxn04359, EC 2.4.1.-
   dTDP-L-oleandrose + Avermectin A1b aglycone <-> Avermectin A1b monosaccharide + dTDP  (cytosol)
   Genes: sma:SAVERM_945

7. rxn04360, EC 2.4.1.-
   dTDP-L-oleandrose + Avermectin A1b monosaccharide <-> Avermectin A1b + dTDP  (cytosol)
   Genes: sma:SAVERM_945

8. rxn04357, EC 2.4.1.-
   Avermectin B1b aglycone + dTDP-L-oleandrose <-> Avermectin B1b monosaccharide + dTDP  (cytosol)
   Genes: sma:SAVERM_945

9. rxn04351, EC 2.4.1.-
   Avermectin A1a aglycone + dTDP-L-oleandrose <-> Avermectin A1a monosaccharide + dTDP  (cytosol)
   Genes: sma:SAVERM_945

10. rxn04347, EC 2.4.1.-
   Avermectin A2a aglycone + dTDP-L-oleandrose <-> Avermectin A2a monosaccharide + dTDP  (cytosol)
   Genes: sma:SAVERM_945

11. rxn04350, EC 2.4.1.-
   Avermectin B1a monosaccharide + dTDP-L-oleandrose <-> Avermectin B1a + dTDP  (cytosol)
   Genes: sma:SAVERM_945

12. rxn04346, EC 2.4.1.-
   Avermectin B2a monosaccharide + dTDP-L-oleandrose <-> Avermectin B2a + dTDP  (cytosol)
   Genes: sma:SAVERM_945

13. rxn04352, EC 2.4.1.-
   dTDP-L-oleandrose + Avermectin A1a monosaccharide <-> Avermectin A1a + dTDP  (cytosol)
   Genes: sma:SAVERM_945

14. rxn04354, EC 2.4.1.-
   Avermectin B2b monosaccharide + dTDP-L-oleandrose <-> Avermectin B2b + dTDP  (cytosol)
   Genes: sma:SAVERM_945

15. rxn04356, EC 2.4.1.-
   Avermectin A2b monosaccharide + dTDP-L-oleandrose <-> Avermectin A2b + dTDP  (cytosol)
   Genes: sma:SAVERM_945

16. rxn04349, EC 2.4.1.-
   Avermectin B1a aglycone + dTDP-L-oleandrose <-> Avermectin B1a monosaccharide + dTDP  (cytosol)
   Genes: sma:SAVERM_945

17. rxn04345, EC 2.4.1.-
   Avermectin B2a aglycone + dTDP-L-oleandrose <-> Avermectin B2a monosaccharide + dTDP  (cytosol)
   Genes: sma:SAVERM_945

18. rxn04358, EC 2.4.1.-
   dTDP-L-oleandrose + Avermectin B1b monosaccharide <-> Avermectin B1b + dTDP  (cytosol)
   Genes: sma:SAVERM_945

19. rxn04355, EC 2.4.1.-
   Avermectin A2b aglycone + dTDP-L-oleandrose <-> Avermectin A2b monosaccharide + dTDP  (cytosol)
   Genes: sma:SAVERM_945

20. rxn04348, EC 2.4.1.-
   dTDP-L-oleandrose + Avermectin A2a monosaccharide <-> Avermectin A2a + dTDP  (cytosol)
   Genes: sma:SAVERM_945

21. rxn04353, EC 2.4.1.-
   Avermectin B2b aglycone + dTDP-L-oleandrose <-> Avermectin B2b monosaccharide + dTDP  (cytosol)
   Genes: sma:SAVERM_945

22. R06458
   5 NADPH + 11 H+ + Malonyl-CoA + 5 L-methylmalonyl-CoA -> 10-Deoxymethynolide + 2 H2O + 5 NADP + 6 CoA + 6 CO2  (cytosol)
   Genes: ag:AAC69330

23. R06459
   5 NADPH + 12 H+ + Malonyl-CoA + 6 L-methylmalonyl-CoA -> Narbonolide + 2 H2O + 5 NADP + 7 CoA + 7 CO2  (cytosol)
   Genes: ag:AAC69330

24. R06483
   9 NADPH + 21 H+ + 7 Malonyl-CoA + Isobutyryl-CoA + 5 L-methylmalonyl-CoA <-> 6,8a-Seco-6,8a-deoxy-5-oxoavermectin ''1b'' aglycone + 6 H2O + 9 NADP + 13 CoA + 12 CO2  (cytosol)
   Genes: sma:SAVERM_943

25. R06482
   9 NADPH + 21 H+ + 7 Malonyl-CoA + Isobutyryl-CoA + 5 L-methylmalonyl-CoA <-> 6,8a-Seco-6,8a-deoxy-5-oxoavermectin ''2b'' aglycone + 5 H2O + 9 NADP + 13 CoA + 12 CO2  (cytosol)
   Genes: sma:SAVERM_943

26. R06480
   2-Methylbutyryl-CoA + 9 NADPH + 21 H+ + 7 Malonyl-CoA + 5 L-methylmalonyl-CoA <-> 6,8a-Seco-6,8a-deoxy-5-oxoavermectin ''2a'' aglycone + 5 H2O + 9 NADP + 13 CoA + 12 CO2  (cytosol)
   Genes: sma:SAVERM_943

27. R06481
   9 NADPH + 21 H+ + 7 Malonyl-CoA + 2-Methylbutyryl-CoA + 5 L-methylmalonyl-CoA <-> 6,8a-Seco-6,8a-deoxy-5-oxoavermectin ''1a'' aglycone + 6 H2O + 9 NADP + 13 CoA + 12 CO2  (cytosol)
   Genes: sma:SAVERM_943

28. R06453
   6 NADPH + 13 H+ + Malonyl-CoA + 6 L-methylmalonyl-CoA -> H2O + 6 NADP + 7 CoA + 7 CO2 + 8,8a-Deoxyoleandolide  (cytosol)
   Genes: ag:AAF82408

29. 8,8a-deoxyoleandolide monooxygenase, EC 1.14.13.-
   8,8a-Deoxyoleandolide + NADPH + O2 <-> Oleandolide + H2O + NADP + H+  (cytosol)
   Genes: ag:AAA92553

30. Propanoyl-Coa:(2S)-Methylmalonyl-Coa Malonyltransferase (Cyclizing), EC 2.3.1.94
   6 Methylmalonyl-CoA + 6 NADPH + 12 H+ + Propionyl-CoA -> 6-Deoxyerythronolide B + H2O + 6 NADP + 7 CoA + 6 CO2  (cytosol)
   Genes: ag:AAG13917

Genes: ag:AAA92553, ag:AAC68886, ag:AAA21341, ag:AAC69330, sma:SAVERM_943, ag:AAF82408, sma:SAVERM_945, ag:CAA06512, ag:AAG13917